Hydrogen sulfide biosynthesis in Marinobacterium stanieri

Class: Sulfur metabolism. Proteins placed by automatic annotation (unreviewed entries).

Sub-pathway: sulfite from sulfate
Step 1 of 3: sulfate adenylyltransferase (EC 2.7.7.4). Genes: cysD (SAMN05421647_10110, A0A1N6N4U6), cysN (SAMN05421647_10111, A0A1N6N4W0)
  sulfate + ATP + H(+) = adenosine 5'-phosphosulfate + diphosphate [RHEA:18133]
Step 2 of 3: adenylyl-sulfate kinase (EC 2.7.1.25). Genes: SAMN05421647_11375 (A0A1N6XC63)
  adenosine 5'-phosphosulfate + ATP = 3'-phosphoadenylyl sulfate + ADP + H(+) [RHEA:24152]
